Organism: Candidatus Pelagibacter ubique HTCC1062. Proteins placed by automatic annotation (unreviewed entries).

Sub-pathway: spermidine from putrescine
Step 1 of 1: spermidine synthase (EC 2.5.1.16); thermospermine synthase (EC 2.5.1.79). Genes: speE (SAR11_1211, Q4FLC1)
  S-adenosyl 3-(methylsulfanyl)propylamine + putrescine = S-methyl-5'-thioadenosine + spermidine + H(+) [RHEA:12721]
  S-adenosyl 3-(methylsulfanyl)propylamine + spermidine = thermospermine + S-methyl-5'-thioadenosine + H(+) [RHEA:30515]

Pathway: spermidine biosynthesis (amine and polyamine biosynthesis) in Candidatus Pelagibacter ubique HTCC1062.
